A KEGG organism pathway
Organism: Candidatus Desulfobacillus denitrificans (Prokaryotes > Bacteria > Betaproteobacteria > Desulfobacillus)
Genes are placed on KEGG's reference pathway by orthology. The organism may not use every step.

Reactions
  Trinitrotoluene => 4-Hydroxylamino-2,6-dinitrotoluene. Trinitrotoluene + 2 NADPH + 2 H+ <=> 4-Hydroxylamino-2,6-dinitrotoluene + 2 NADP+ + H2O (R08014, EC 1.-.-.-). Catalysed by N-ethylmaleimide reductase: DSYM_05500.
  2,4-Diamino-6-nitrotoluene <=> 2,4-Diamino-6-hydroxylaminotoluene (R08034, EC 1.12.99.6, 1.2.7.1). Catalysed by pyruvate ferredoxin oxidoreductase alpha subunit: DSYM_27690; pyruvate ferredoxin oxidoreductase beta subunit: DSYM_27700; pyruvate ferredoxin oxidoreductase gamma subunit: DSYM_27680; hydrogenase large subunit: DSYM_11670, DSYM_28330; hydrogenase small subunit: DSYM_11640, DSYM_28360; uptake hydrogenase small subunit: DSYM_19040; uptake hydrogenase large subunit: DSYM_11810, DSYM_19030.
  2,4-Diamino-6-hydroxylaminotoluene <=> 2,4,6-Triaminotoluene (R08035, EC 1.8.1.22). Catalysed by dissimilatory sulfite reductase alpha subunit: DSYM_11240; dissimilatory sulfite reductase beta subunit: DSYM_11230; dissimilatory sulfite reductase flavoprotein subunit: DSYM_11160.
  Trinitrotoluene => 4-Hydroxylamino-2,6-dinitrotoluene. Trinitrotoluene + 2 NADH + 2 H+ <=> 4-Hydroxylamino-2,6-dinitrotoluene + 2 NAD+ + H2O (R08017, EC 1.-.-.-). Catalysed by N-ethylmaleimide reductase: DSYM_05500.
  Trinitrotoluene => 2-Hydroxylamino-4,6-dinitrotoluene. Trinitrotoluene + 2 NADH + 2 H+ <=> 2-Hydroxylamino-4,6-dinitrotoluene + 2 NAD+ + H2O (R08042, EC 1.-.-.-). Catalysed by N-ethylmaleimide reductase: DSYM_05500.

Compounds on the reference map, across all species
4-Cresol; (S)-Methylmalonate semialdehyde; 2,4-Dinitrotoluene; 2,4-Diaminotoluene; Trinitrotoluene; 4-Hydroxylamino-2,6-dinitrotoluene; 2-Hydroxylamino-4,6-dinitrotoluene; 4-Amino-2,6-dinitrotoluene; 2-Amino-4,6-dinitrotoluene; 2,4-Diamino-6-nitrotoluene; 2,6-Diamino-4-nitrotoluene; 2-Amino-4-nitrotoluene; 2,4-Diamino-6-hydroxylaminotoluene; 2,4,6-Triaminotoluene; 2,4,6-Trihydroxytoluene; 2,4-Dihydroxylamino-6-nitrotoluene; 4-Amino-2-hydroxylamino-6-nitrotoluene; 4,4',6,6'-Tetranitro-2,2'-azoxytoluene; 2,4',6,6'-Tetranitro-2',4-azoxytoluene; 2,2',6,6'-Tetranitro-4,4'-azoxytoluene; 2-Amino-5-hydroxyl-4-hydroxylamino-6-nitrotoluene; 4-Acetamido-2-amino-6-nitrotoluene; 4-Methyl-5-nitrocatechol; 2-Hydroxy-5-methylquinone; 2,4,5-Trihydroxytoluene; cis,cis-2,4-Dihydroxy-5-methyl-6-oxo-2,4-hexadienoate; 4-Amino-2-nitrotoluene

The pathway described above: Nitrotoluene degradation - Candidatus Desulfobacillus denitrificans
KEGG pathway ddz00633
Class: Metabolism > Xenobiotics biodegradation and metabolism

Related pathways
  Valine, leucine and isoleucine degradation; Toluene degradation
